Pathway: Exopolysaccharide biosynthesis - Vibrio sabulosilitoris MAO6
KEGG pathway vsb00543
Organism: Vibrio sabulosilitoris MAO6
The steps and any description are KEGG's general ones. This genome's genes are matched to them by orthology.
Only part of this genome's gene assignments is listed here.
Class: Metabolism > Glycan biosynthesis and metabolism

Extracellular polysaccharides or exopolysaccharides (EPS) are diverse macromolecules synthesized by microorganisms and secreted into the surrounding environment. Major parts of biofilms for bacterial communities are formed by exopolysaccharides, such as colonic acid, alginate, Psl polysaccharide, poly-N-acetyl-glucosamine and vibrio polysaccharide. Other examples of EPSs include amylovoran and stewartan in plant-pathogenic bacteria, as well as industrially used xanthan.

Genes:
cysE (MAO6_01790): serine O-acetyltransferase [K00640; EC 2.3.1.30]
